One subsystem of KBase model GCF_001042715.1, a genome-scale metabolic model of Andreesenella acetica: 12 reactions and 11 genes.
The model file names no subsystems; reactions are grouped by the subsystem or pathway that their identifiers have in BiGG, VMH, KEGG or MetaCyc, so a group may be only a fragment of its pathway.

1. L-Tyrosine:2-oxoglutarate aminotransferase, EC 2.6.1.1, 2.6.1.5, 2.6.1.57
   2-Oxoglutarate + L-Tyrosine <=> L-Glutamate + p-hydroxyphenylpyruvate  (cytosol)
   Genes: (CACET_RS16915 and CACET_RS09485 and CACET_RS04480 and CACET_RS12780 and CACET_RS05650 and CACET_RS09585 and CACET_RS02710 and CACET_RS15020 and CACET_RS15015 and CACET_RS06245) or CACET_RS16915 or CACET_RS00895

2. chorismate pyruvate-lyase (4-hydroxybenzoate-forming), EC 4.1.3.40
   Chorismate => Pyruvate + 4-Hydroxybenzoate  (cytosol)

3. all-trans-octaprenyl-diphosphate:4-hydroxybenzoate 3-octaprenyltransferase, EC 2.5.1.-, 2.5.1.39
   4-Hydroxybenzoate + Farnesylfarnesylgeraniol => PPi + H+ + 3-Octaprenyl-4-hydroxybenzoate  (cytosol)

4. 3-octaprenyl-4-hydroxybenzoate carboxy-lyase, EC 4.1.1.-
   H+ + 3-Octaprenyl-4-hydroxybenzoate => CO2 + 2-Octaprenylphenol  (cytosol)

5. rxn03397_c0, EC 2.1.1.201
   S-Adenosyl-L-methionine + 2-Octaprenyl-6-methoxy-1,4-benzoquinone => S-Adenosyl-homocysteine + H+ + 2-Octaprenyl-3-methyl-6-methoxy-1,4-benzoquinone  (cytosol)

6. 2-Octaprenyl-3-methyl-6-methoxy-1,4-benzoquinone ,NADPH2:oxygen oxidoreductase, EC 1.14.13.-
   NADPH + O2 + H+ + 2-Octaprenyl-3-methyl-6-methoxy-1,4-benzoquinone => H2O + NADP + 2-Octaprenyl-3-methyl-5-hydroxy-6-methoxy-1,4-benzoquinone  (cytosol)

7. 3-demethylubiquinone-9 3-o-methyltransferase, EC 2.1.1.64
   S-Adenosyl-L-methionine + 2-Octaprenyl-3-methyl-5-hydroxy-6-methoxy-1,4-benzoquinone => S-Adenosyl-homocysteine + H+ + Ubiquinone-8  (cytosol)

8. Chorismate hydroxymutase, EC 5.4.4.2, 5.4.99.6
   Chorismate => Isochorismate  (cytosol)

9. S-adenosyl-L-methionine:3-(all-trans-octaprenyl)benzene-1,2-diol 2-O-methyltransferase, EC 2.1.1.222
   S-Adenosyl-L-methionine + 2-Octaprenyl-6-hydroxyphenol => S-Adenosyl-homocysteine + H+ + 2-Octaprenyl-6-methoxyphenol  (cytosol)

10. (1R,6R)-6-hydroxy-2-succinylcyclohexa-2,4-diene-1-carboxylate hydrolyase (2-succinylbenzoate-forming), EC 4.2.1.113
   SHCHC => H2O + Succinylbenzoate  (cytosol)

11. O-Succinylbenzoate:CoA ligase (AMP-forming), EC 6.2.1.26
   ATP + CoA + Succinylbenzoate => PPi + AMP + H+ + Succinylbenzoyl-CoA  (cytosol)

12. O-Succinylbenzoyl-CoA 1,4-dihydroxy-2-naphthoate-lyase, EC 4.1.3.36
   Succinylbenzoyl-CoA => CoA + 1-4-Dihydroxy-2-naphthoate  (cytosol)

Genes: CACET_RS16915, CACET_RS09485, CACET_RS04480, CACET_RS12780, CACET_RS05650, CACET_RS09585, CACET_RS02710, CACET_RS15020, CACET_RS15015, CACET_RS06245, CACET_RS00895

Subsystem: Ubiquinone and other terpenoid-quinone biosynthesis